# Protein biosynthesis > ribosome biogenesis > small ribosomal subunit (SSU) > SSU proteome > component RPS27

Organism: Ceratophyllum demersum
Source: MapMan bin assignment (PLAZA 5.0)

Genes assigned to this bin (4):
- CDE05G2003
- CDE05G2132
- CDE06G0493
- CDE02G0642

Identifier: 17.1.3.1.28
Parent bin: Protein biosynthesis > ribosome biogenesis > small ribosomal subunit (SSU) > SSU proteome
